Fatty acid beta-oxidation in Arthrobacter glacialis

Class: Lipid metabolism. Proteins placed by automatic annotation (unreviewed entries).

Member: 3-hydroxyacyl-CoA dehydrogenase (EC 1.1.1.35). Genes: CVS27_20130 (A0A2S3ZRV4), CVS27_12040 (A0A2S3ZVJ3)
  a (3S)-3-hydroxyacyl-CoA + NAD(+) = a 3-oxoacyl-CoA + NADH + H(+) [RHEA:22432]
Other members. Genes: CVS27_20125 (A0A2S3ZQT7)
